Glutathione metabolism in Kineobactrum sediminis

Class: Sulfur metabolism. Proteins placed by automatic annotation (unreviewed entries).

Member: glutathione gamma-glutamate hydrolase (EC 3.4.19.13); gamma-glutamyltransferase (EC 2.3.2.2). Genes: ggt (CWI75_13960, A0A2N5Y0D3)
  glutathione + H2O = L-cysteinylglycine + L-glutamate [RHEA:28807]
  an S-substituted glutathione + H2O = an S-substituted L-cysteinylglycine + L-glutamate [RHEA:59468]
  an N-terminal (5-L-glutamyl)-[peptide] + an alpha-amino acid = 5-L-glutamyl amino acid + an N-terminal L-alpha-aminoacyl-[peptide] [RHEA:23904]
